Organism: Bombus vosnesenskii. Proteins placed by automatic annotation (unreviewed entries).

Sub-pathway: L-glutamate from 2-oxoglutarate and L-glutamine (NAD(+) route)
Step 1 of 1: glutamate synthase (NADH) (EC 1.4.1.14). Genes: LOC117235398 (A0A6J3KJD9)
  2 L-glutamate + NAD(+) = L-glutamine + 2-oxoglutarate + NADH + H(+) [RHEA:13753]

Pathway: L-glutamate biosynthesis via GLT pathway (amino-acid biosynthesis) in Bombus vosnesenskii.
